Organism: Schizophyllum amplum. Proteins placed by automatic annotation (unreviewed entries).

Member: gamma-glutamyltransferase (EC 2.3.2.2); glutathione gamma-glutamate hydrolase (EC 3.4.19.13). Genes: BD626DRAFT_550642 (A0A550C1K8)
  an N-terminal (5-L-glutamyl)-[peptide] + an alpha-amino acid = 5-L-glutamyl amino acid + an N-terminal L-alpha-aminoacyl-[peptide] [RHEA:23904]
  an S-substituted glutathione + H2O = an S-substituted L-cysteinylglycine + L-glutamate [RHEA:59468]
  glutathione + H2O = L-cysteinylglycine + L-glutamate [RHEA:28807]
Member: glutathione gamma-glutamate hydrolase (EC 3.4.19.13); gamma-glutamyltransferase (EC 2.3.2.2). Genes: BD626DRAFT_566499 (A0A550CM54), BD626DRAFT_392932 (A0A550CYA2)
  glutathione + H2O = L-cysteinylglycine + L-glutamate [RHEA:28807]
  an N-terminal (5-L-glutamyl)-[peptide] + an alpha-amino acid = 5-L-glutamyl amino acid + an N-terminal L-alpha-aminoacyl-[peptide] [RHEA:23904]
  an S-substituted glutathione + H2O = an S-substituted L-cysteinylglycine + L-glutamate [RHEA:59468]

Pathway: glutathione metabolism (sulfur metabolism) in Schizophyllum amplum.
